Type IV secretion system in Candidatus Peribacter riflensis

Genome GCA_001430755.1 (Other_Bacteria); 2 of 18 orthologous groups present.

- VirB4, Type IV secretion system ATPase VirB4 (COG3451): PeribacterA2_0625 (ALM09998.1, 715 aa)
- VirD4, Type IV secretion/DNA transfer system ATPase VirD4/TraG/TraD (COG3505): PeribacterA2_0275 (ALM09667.1, 824 aa), PeribacterA2_0312 (ALM09703.1, 868 aa), PeribacterA2_0687 (ALM10055.1, 747 aa), PeribacterA2_0712 (ALM10079.1, 894 aa)
Not found in this genome: VirB1 (COG6031), VirB2 (COG3838), VirB3 (COG3702), VirB5 (COG6032), VirB6 (COG3704), VirB7 (COG6033), VirB8 (COG3736), VirB9 (COG3504), VirB10 (COG2948), VirB11 (COG0630), VirD2 (COG3843), VirJ (COG3946), TraF (COG4959), TrbD (COG5268), TrbF (COG3701), TrbL (COG3846)
